293424.9 (emmamglass/bacterialvaginosis_interactions): genome-scale metabolic model of uncultured Gardnerella sp.
File 293424.9.sbml in the GitHub repository emmamglass/bacterialvaginosis_interactions.

The model has 712 reactions, 773 metabolites and 340 genes. Metabolites by compartment: cytosol 702, extracellular 71.
The model file names no subsystems; reactions are grouped by the subsystem or pathway that their identifiers have in BiGG, VMH, KEGG or MetaCyc, so a group may be only a fragment of its pathway.

Subsystems (reactions, genes):
- Reactions with no subsystem: 93, 37
- Exchange and demand reactions: 72, 0
- Transport: 65, 0
- Purine metabolism: 62, 49
- Fatty acid biosynthesis: 33, 6
- Pyrimidine metabolism: 32, 32
- Metabolism of xenobiotics by cytochrome P450: 19, 1
- Arginine and proline metabolism: 15, 12
- Cysteine and methionine metabolism: 15, 15
- Glycolysis / Gluconeogenesis: 14, 18
- Pentose phosphate pathway: 13, 15
- Alanine, aspartate and glutamate metabolism: 12, 15
- Nicotinate and nicotinamide metabolism: 12, 11
- Folate biosynthesis: 11, 7
- Porphyrin and chlorophyll metabolism: 10, 9
- Glycine, serine and threonine metabolism: 10, 10
- Phenylalanine, tyrosine and tryptophan biosynthesis: 9, 10
- Terpenoid backbone biosynthesis: 9, 6
- Amino sugar and nucleotide sugar metabolism: 9, 7
- Starch and sucrose metabolism: 9, 14
- Pantothenate and CoA biosynthesis: 9, 6
- Peptidoglycan biosynthesis: 8, 3
- One carbon pool by folate: 8, 8
- Thiamine metabolism: 7, 6
- Glycerophospholipid metabolism: 7, 6
- Phenylalanine metabolism: 6, 8
- Drug metabolism - other enzymes: 6, 5
- Streptomycin biosynthesis: 5, 5
- Fructose and mannose metabolism: 5, 5
- Propanoate metabolism: 4, 4
- Pyruvate metabolism: 4, 4
- Glycerolipid metabolism: 4, 6
- Selenocompound metabolism: 4, 9
- Riboflavin metabolism: 4, 3
- Valine, leucine and isoleucine degradation: 4, 3
- Sphingolipid metabolism: 4, 1
- Tyrosine metabolism: 4, 3
- Lysine biosynthesis: 3, 4
- Citrate cycle (TCA cycle): 3, 5
- Taurine and hypotaurine metabolism: 3, 2
- Nitrogen metabolism: 3, 6
- D-Glutamine and D-glutamate metabolism: 3, 1
- Carbon fixation in photosynthetic organisms: 3, 4
- Galactose metabolism: 3, 6
- Valine, leucine and isoleucine biosynthesis: 3, 3
- Vitamin B6 metabolism: 2, 1
- Tryptophan metabolism: 2, 3
- Ubiquinone and other terpenoid-quinone biosynthesis: 2, 3
- D-Alanine metabolism: 2, 4
- Aminoacyl-tRNA biosynthesis: 2, 4
- Chloroalkane and chloroalkene degradation: 2, 3
- Glutathione metabolism: 2, 1
- Methane metabolism: 2, 2
- Cyanoamino acid metabolism: 2, 1
- Butanoate metabolism: 2, 2
- Glyoxylate and dicarboxylate metabolism: 2, 2
- Biotin metabolism: 2, 2
- Fatty Acid Degradation: 2, 2
- Naphthalene degradation: 2, 1
- Inositol phosphate metabolism: 2, 1
- hypotaurine degradation: 2, 0
- pyoverdine I biosynthesis: 2, 0
- archaetidylserine and archaetidylethanolamine biosynthesis: 2, 0
- Butirosin and neomycin biosynthesis: 1, 1
- Ascorbate and aldarate metabolism: 1, 4
- superpathway of seleno-compound metabolism: 1, 2
- Chlorocyclohexane and chlorobenzene degradation: 1, 1
- molybdenum cofactor biosynthesis: 1, 2
- Pentose and glucuronate interconversions: 1, 1
- glycerol degradation V: 1, 1
- Synthesis and degradation of ketone bodies: 1, 1
- Styrene degradation: 1, 2
- Aminobenzoate degradation: 1, 2
- Drug metabolism - cytochrome P450: 1, 1
- Limonene and pinene degradation: 1, 1
- Caprolactam degradation: 1, 1
- Phenylpropanoid biosynthesis: 1, 1
- cyanate degradation: 1, 1
- enterobacterial common antigen biosynthesis: 1, 1
- Steroid hormone biosynthesis: 1, 1
- Biosynthesis of ansamycins: 1, 2
- Sulfur metabolism: 1, 1
- N-Glycan biosynthesis: 1, 1
- Glycosphingolipid biosynthesis - ganglio series: 1, 1
- Benzoate degradation: 1, 1
- S-methyl-5'-thioadenosine degradation III: 1, 1
- Histidine metabolism: 1, 1
- Fatty acid elongation: 1, 1
- fructoselysine and psicoselysine degradation: 1, 0
- assimilatory sulfate reduction II: 1, 0
- nitrogen fixation I (ferredoxin): 1, 0
- L-methionine biosynthesis IV (archaea): 1, 0
- poly(ribitol phosphate) wall teichoic acid biosynthesis I (B. subtilis): 1, 0
- superpathway of ergosterol biosynthesis I: 1, 0
- indole-3-acetate degradation: 1, 0
- superpathway of phospholipid biosynthesis I (bacteria): 1, 0
- iron reduction and absorption: 1, 0
- hydrogen production I: 1, 0

Biomass reaction Biomass Reaction: 0.4 Protein biosynthesis + 0.15 RNA transcription + 0.05 DNA replication + 0.05 Lipid + 0.2 Cell Wall polymer + 0.2 Cofactor Pool + 20 H2O + 20 ATP => Biomass + 20 ADP + 20 Phosphate